# Nonribosomal peptide structures - Achromobacter denitrificans
KEGG pathway adt01054
Organism: Achromobacter denitrificans (Prokaryotes > Bacteria > Betaproteobacteria > Achromobacter)
The steps and any description are KEGG's general ones. This genome's genes are matched to them by orthology.
Class: Metabolism > Metabolism of terpenoids and polyketides

Genes:
  APT56_10765: aspartate racemase [K01779; EC 5.1.1.13]
  APT56_14570: glutamate racemase [K01779; EC 5.1.1.13]
